Organism: Homo sapiens

Components:
- IFNGR2 (Interferon gamma receptor 2, UniProt P38484)
- SMIM11 (Small integral membrane protein 11, UniProt P58511)

hu.MAP: huMAP3_07356.1
Evidence: machine learning method evidence used in automatic assertion (ECO:0008004)

Complex: Predicted complex IFNGR2-SMIM11
Complex Portal accession: CPX-13792